# Carubv10024148m.g targets

Organism: Capsella rubella
Source: PlantRegMap
Method: promoter motif matches that lie in conserved elements or pass the FunTFBS conservation filter

Targets with a functional binding site (FunTFBS) (4):
Carubv10005365m.g, Carubv10007321m.g, Carubv10016218m.g, Carubv10028675m.g

Targets with a motif in a conserved element (11):
Carubv10004076m.g Carubv10001562m.g Carubv10026195m.g Carubv10006258m.g Carubv10024277m.g Carubv10000191m.g Carubv10013011m.g Carubv10025217m.g Carubv10004008m.g Carubv10024284m.g Carubv10022113m.g
